Migut.B00890 targets
Mimulus guttatus, PlantRegMap

Method: promoter motif matches that lie in conserved elements or pass the FunTFBS conservation filter

Targets with a functional binding site (FunTFBS) (57):
Migut.A00436, Migut.A00638, Migut.A01034, Migut.A01213, Migut.B00562, Migut.B00800, Migut.B01537, Migut.C00083, Migut.D00218, Migut.D01571, Migut.D01689, Migut.D02030, Migut.E00492, Migut.F00147, Migut.F01022, Migut.F01456, Migut.F01538, Migut.F01552, Migut.F02028, Migut.G00402, Migut.G00403, Migut.G00773, Migut.G00999, Migut.H00336, Migut.H00409,
Migut.H01098, Migut.H01130, Migut.H01180, Migut.H01427, Migut.H01620, Migut.I00116, Migut.I00235, Migut.I00248, Migut.I00303, Migut.I00329, Migut.I00644, Migut.I00940, Migut.I01026, Migut.J00542, Migut.J01337, Migut.K00714, Migut.K00727, Migut.K00878, Migut.K01040, Migut.K01270, Migut.L00555, Migut.L01098, Migut.M00192, Migut.M01780, Migut.N00724,
Migut.N01592, Migut.N01858, Migut.N02283, Migut.N02495, Migut.N02834, Migut.O00441, Migut.O00631

Targets with a motif in a conserved element (260):
Migut.F00364, Migut.N00330, Migut.F00423, Migut.E00712, Migut.B00733, Migut.D00229, Migut.G00369, Migut.G01145, Migut.E01643, Migut.J01230, Migut.F01832, Migut.M00071, Migut.I00978, Migut.A00122, Migut.N01464, Migut.C00264, Migut.E01378, Migut.D01162, Migut.N01564, Migut.I00695, Migut.F00693, Migut.J01419, Migut.L00302, Migut.F00107, Migut.N00344,
Migut.G00334, Migut.H01962, Migut.B00328, Migut.D02578, Migut.H00049, Migut.H01117, Migut.N02291, Migut.A00809, Migut.D02521, Migut.J00591, Migut.C00757, Migut.M01470, Migut.D01037, Migut.D00708, Migut.N02379, Migut.J01464, Migut.A00913, Migut.D00930, Migut.J00955, Migut.D02397, Migut.D01397, Migut.E00067, Migut.D00484, Migut.J00090, Migut.N02140,
Migut.I00567, Migut.N03272, Migut.D00375, Migut.L00154, Migut.M00798, Migut.B01215, Migut.E00750, Migut.N00092, Migut.D00511, Migut.K00655, Migut.M01126, Migut.B01184, Migut.H01556, Migut.N03040, Migut.N02796, Migut.H00599, Migut.H01119, Migut.N02123, Migut.H01601, Migut.C00687, Migut.N03288, Migut.N00184, Migut.M00765, Migut.C01291, Migut.D01611,
Migut.D01895, Migut.L00203, Migut.L01396, Migut.N02173, Migut.H01152, Migut.F00955, Migut.L01661, Migut.L00379, Migut.L01987, Migut.M01577, Migut.K00586, Migut.C00533, Migut.K00067, Migut.L01531, Migut.L02018, Migut.F01114, Migut.M00795, Migut.I00231, Migut.C00905, Migut.D01024, Migut.F01495, Migut.D01765, Migut.B01777, Migut.G00636, Migut.C00991,
Migut.N00629, Migut.H01118, Migut.A00997, Migut.M00729, Migut.G00492, Migut.B01163, Migut.N01407, Migut.D01396, Migut.N02528, Migut.K00241, Migut.I00934, Migut.L01050, Migut.M01304, Migut.N00421, Migut.E00927, Migut.E01014, Migut.E00402, Migut.A00756, Migut.N01315, Migut.C01341, Migut.A00894, Migut.N00319, Migut.H00852, Migut.C01283, Migut.L01392,
Migut.C00504, Migut.K01175, Migut.N02524, Migut.M00721, Migut.K00787, Migut.M00946, Migut.J01443, Migut.C00926, Migut.F00117, Migut.D02599, Migut.O00235, Migut.G00186, Migut.D01089, Migut.N01943, Migut.D02574, Migut.I00552, Migut.F01785, Migut.E00939, Migut.H00712, Migut.N01182, Migut.N00241, Migut.N01366, Migut.F00626, Migut.B01620, Migut.D01490,
Migut.D01023, Migut.J00715, Migut.L00283, Migut.D01823, Migut.I00359, Migut.F00260, Migut.H00337, Migut.F01136, Migut.H00234, Migut.N02620, Migut.F00688, Migut.N00728, Migut.N03056, Migut.E00852, Migut.I00479, Migut.M01750, Migut.N00268, Migut.G00251, Migut.J00048, Migut.B01719, Migut.F01133, Migut.C00619, Migut.O00583, Migut.A00430, Migut.L01931,
Migut.D00794, Migut.D01395, Migut.H00851, Migut.D00562, Migut.C01113, Migut.M01551, Migut.H00748, Migut.E01565, Migut.E00220, Migut.D00302, Migut.M01176, Migut.D02326, Migut.N00107, Migut.A00157, Migut.L00257, Migut.C01363, Migut.F02048, Migut.L01499, Migut.E00051, Migut.H01022, Migut.N03187, Migut.O00573, Migut.N00910, Migut.A00585, Migut.D01829,
Migut.A00440, Migut.M01011, Migut.K00908, Migut.D01674, Migut.D02342, Migut.B01720, Migut.E00812, Migut.C01324, Migut.J01071, Migut.D02544, Migut.B00793, Migut.D00020, Migut.J01560, Migut.N02481, Migut.J00272, Migut.G00275, Migut.H01587, Migut.B00491, Migut.D00078, Migut.B00364, Migut.L00498, Migut.L01835, Migut.E00416, Migut.A00477, Migut.J01099,
Migut.B00909, Migut.H01403, Migut.B01918, Migut.E00942, Migut.M00149, Migut.H00569, Migut.N01275, Migut.D01961, Migut.L01148, Migut.D01705, Migut.N02712, Migut.L00888, Migut.N01853, Migut.H00410, Migut.D01601, Migut.D00786, Migut.H02387, Migut.A01072, Migut.L01685, Migut.H00211, Migut.J00055, Migut.A00549, Migut.C01152, Migut.H01482, Migut.N03344,
Migut.H00059, Migut.D02545, Migut.F00196, Migut.E00420, Migut.L00258, Migut.I00243, Migut.H00511, Migut.E01669, Migut.K00687, Migut.C01245
